RNA biosynthesis > transcriptional regulation > B3  transcription factor superfamily > transcription factor (ARF)
Acer truncatum, MapMan bin assignment (PLAZA 5.0)

Identifier: 15.5.5.1
Parent bin: RNA biosynthesis > transcriptional regulation > B3  transcription factor superfamily

Genes assigned to this bin (24):
Atru.chr12.786, Atru.chr3.3675, Atru.chr12.762, Atru.chr7.964, Atru.chr6.244, Atru.chr11.2426, Atru.chr3.3613, Atru.chr11.2517, Atru.chr6.243, Atru.chr5.1281, Atru.chr13.1308, Atru.chr13.324, Atru.chr10.1070, Atru.chr6.1904, Atru.chr10.1774, Atru.chr1.2165, Atru.chr13.323, Atru.chr6.2751, Atru.chr6.276, Atru.chr8.1864, Atru.chr5.684, Atru.chr6.999, Atru.chr9.1935, Atru.chr7.1748
